Organism: Maricaulis salignorans. Proteins placed by automatic annotation (unreviewed entries).

Sub-pathway: 2-hydroxy-3-oxobutyl phosphate from D-ribulose 5-phosphate
Step 1 of 1: 3,4-dihydroxy-2-butanone-4-phosphate synthase (EC 4.1.99.12). Genes: ribB (SAMN04488568_103166, A0A1G9PAJ3)
  D-ribulose 5-phosphate = (2S)-2-hydroxy-3-oxobutyl phosphate + formate + H(+) [RHEA:18457]

Sub-pathway: riboflavin from 2-hydroxy-3-oxobutyl phosphate and 5-amino-6-(D-ribitylamino)uracil
Step 1 of 2: 6,7-dimethyl-8-ribityllumazine synthase (EC 2.5.1.78). Genes: ribH (SAMN04488568_103165, A0A1G9PAF4)
  (2S)-2-hydroxy-3-oxobutyl phosphate + 5-amino-6-(D-ribitylamino)uracil = 6,7-dimethyl-8-(1-D-ribityl)lumazine + phosphate + 2 H2O + H(+) [RHEA:26152]

Not placed at a step:
Other members. Genes: SAMN04488568_10586 (A0A1G9QMH2)

Pathway: riboflavin biosynthesis (cofactor biosynthesis) in Maricaulis salignorans.
